XMP biosynthesis via de novo pathway in Ruegeria denitrificans

Class: Purine metabolism. Proteins placed by automatic annotation (unreviewed entries).

Sub-pathway: XMP from IMP
Step 1 of 1: IMP dehydrogenase (EC 1.1.1.205). Genes: guaB (RUE5091_01474, A0A0P1I768)
  IMP + NAD(+) + H2O = XMP + NADH + H(+) [RHEA:11708]
